One subsystem of Gut microbiome atlas model msp_1340, a genome-scale metabolic model of unclassified Butyricimonas (metagenomic species pangenome msp_1340): 12 reactions.
The model file names no subsystems; reactions are grouped by the subsystem or pathway that their identifiers have in BiGG, VMH, KEGG or MetaCyc, so a group may be only a fragment of its pathway.

1. alpha,alpha-Trehalose glucohydrolase, EC 3.2.1.28
   H2O + TRHL → 2 D-Glucose  (cytosol)

2. Amylomaltase (maltotriose), EC 2.4.1.25
   Maltose + Amylotriose ⇌ D-Glucose + Maltotetraose  (cytosol)

3. Amylomaltase (maltotetraose), EC 2.4.1.25
   Maltose + Maltotetraose ⇌ D-Glucose + Maltopentaose  (cytosol)

4. Amylomaltase (maltopentaose), EC 2.4.1.25
   Maltose + Maltopentaose ⇌ D-Glucose + Maltohexaose  (cytosol)

5. UDP-D-glucuronate carboxy-lyase, EC 4.1.1.35
   H+ + UDPglucuronate ⇌ CO2 + UDP-xylose  (cytosol)

6. beta-D-Glucose 1-phosphate 1,6-phosphomutase, EC 5.4.2.6
   beta-D-Glucose 1-phosphate ⇌ beta-D-Glucose 6-phosphate  (cytosol)

7. Protein-N(pai)-phosphohistidine:sugar N(pai)-phosphotransferase, EC 2.7.1.69
   H+ + Sucrose + Protein N-pros-phosphohistidine → 6-Phosphosucrose + Protein histidine  (cytosol)

8. Dextrin 6-alpha-D-glucanohydrolase, EC 3.2.1.33
   H2O + Starch → D-Glucose + Amylose  (cytosol)

9. 1,4-alpha-D-Glucan:orthophosphate alpha-D-glucosyltransferase, EC 2.4.1.1
   Phosphate + H+ + Starch ⇌ Glucose-1-phosphate + Amylose  (cytosol)

10. ATP:alpha-D-glucose-1-phosphate adenyltransferase, EC 2.7.7.27
   ATP + Glucose-1-phosphate ⇌ PPi + ADPglucose  (cytosol)

11. 1,4-alpha-D-Glucan maltohydrolase, EC 3.2.1.2
   Starch → 4 D-Glucose + Maltose  (cytosol)

12. alpha-D-Glucoside glucohydrolase, EC 3.2.1.20
   H2O + Maltose → 2 D-Glucose  (cytosol)

Subsystem: Starch and sucrose metabolism